# C5-Branched dibasic acid metabolism - Rhizobium leguminosarum bv. trifolii CB782
KEGG pathway rlu00660
Organism: Rhizobium leguminosarum bv. trifolii CB782 (Prokaryotes > Bacteria > Alphaproteobacteria > Rhizobium)
Projected from a reference pathway through KEGG orthologs, so not all of it need apply to this organism.
Class: Metabolism > Carbohydrate metabolism

Isoleucine biosynthesis, pyruvate => 2-oxobutanoate (module M00535, partly present)
1) Pyruvate => (R)-2-Methylmalate. Reaction R07399. No gene is listed for this step.
2) (R)-2-Methylmalate <=> 2-Methylmaleate. (R)-2-Methylmalate <=> 2-Methylmaleate + H2O (R03896, EC 4.2.1.35). Catalysed by 3-isopropylmalate/(R)-2-methylmalate dehydratase large subunit: RLEG12_30320; 3-isopropylmalate/(R)-2-methylmalate dehydratase small subunit: RLEG12_31075.
3) 2-Methylmaleate <=> D-erythro-3-Methylmalate. 2-Methylmaleate + H2O <=> D-erythro-3-Methylmalate (R03898, EC 4.2.1.35). Catalysed by 3-isopropylmalate/(R)-2-methylmalate dehydratase large subunit: RLEG12_30320; 3-isopropylmalate/(R)-2-methylmalate dehydratase small subunit: RLEG12_31075.
4) D-erythro-3-Methylmalate <=> 2-Oxobutanoate. 2-Oxobutanoate + CO2 + NADH + H+ <=> D-erythro-3-Methylmalate + NAD+ (R00994, EC 1.1.1.85). Catalysed by 3-isopropylmalate dehydrogenase: RLEG12_31085.

Further reactions
  Pyruvate => Parapyruvate. Parapyruvate <=> 2 Pyruvate (R00008, EC 4.1.3.17). Catalysed by 4-hydroxy-4-methyl-2-oxoglutarate aldolase: RLEG12_05720.
  Pyruvate => (S)-2-Acetolactate. (S)-2-Acetolactate + CO2 <=> 2 Pyruvate (R00226, EC 2.2.1.6). Catalysed by acetolactate synthase I/II/III large subunit: RLEG12_03975, RLEG12_23785, RLEG12_24235; acetolactate synthase I/III small subunit: RLEG12_23780.
  Itaconate <=> Itaconyl-CoA. ATP + Itaconate + CoA <=> ADP + Orthophosphate + Itaconyl-CoA (R02404, EC 6.2.1.5). Catalysed by succinyl-CoA synthetase alpha subunit: RLEG12_29850; succinyl-CoA synthetase beta subunit: sucC (RLEG12_29860).
